# Amino acid metabolism > degradation > branched-chain amino acid > acyl-CoA dehydrogenase oxidation > ETF electron transfer flavoprotein heterodimer

Organism: Triticum aestivum
Source: MapMan bin assignment (PLAZA 5.0)

Amino acid metabolism > degradation > branched-chain amino acid > acyl-CoA dehydrogenase oxidation > ETF electron transfer flavoprotein heterodimer > subunit alpha (3):
LOC123087766, LOC123114166, LOC123123658

Amino acid metabolism > degradation > branched-chain amino acid > acyl-CoA dehydrogenase oxidation > ETF electron transfer flavoprotein heterodimer > subunit beta (3):
LOC123129123 LOC123140027 LOC123146288

Identifier: 4.2.7.8.1
Parent bin: Amino acid metabolism > degradation > branched-chain amino acid > acyl-CoA dehydrogenase oxidation
Child terms with annotated genes: Amino acid metabolism > degradation > branched-chain amino acid > acyl-CoA dehydrogenase oxidation > ETF electron transfer flavoprotein heterodimer > subunit alpha (3); Amino acid metabolism > degradation > branched-chain amino acid > acyl-CoA dehydrogenase oxidation > ETF electron transfer flavoprotein heterodimer > subunit beta (3)
